CTP biosynthesis via de novo pathway in Oesophagostomum dentatum

Class: Pyrimidine metabolism. Proteins placed by automatic annotation (unreviewed entries).

Sub-pathway: CTP from UDP
Step 2 of 2: CTP synthase (glutamine hydrolyzing) (EC 6.3.4.2). Genes: OESDEN_16491 (A0A0B1SKR4), OESDEN_15495 (A0A0B1SMN0)
  UTP + L-glutamine + ATP + H2O = CTP + L-glutamate + ADP + phosphate + 2 H(+) [RHEA:26426]
